Thiamine diphosphate biosynthesis in Candidatus Methylopumilus planktonicus

Class: Cofactor biosynthesis. Proteins placed by automatic annotation (unreviewed entries).

Sub-pathway: thiamine phosphate from 4-amino-2-methyl-5-diphosphomethylpyrimidine and 4-methyl-5-(2-phosphoethyl)-thiazole
Step 1 of 1: thiamine phosphate synthase (EC 2.5.1.3). Genes: thiE (BN1208_1374, A0A0D6EXR2)
  2-(2-carboxy-4-methylthiazol-5-yl)ethyl phosphate + 4-amino-2-methyl-5-(diphosphooxymethyl)pyrimidine + 2 H(+) = thiamine phosphate + CO2 + diphosphate [RHEA:47848]
  2-[(2R,5Z)-2-carboxy-4-methylthiazol-5(2H)-ylidene]ethyl phosphate + 4-amino-2-methyl-5-(diphosphooxymethyl)pyrimidine + 2 H(+) = thiamine phosphate + CO2 + diphosphate [RHEA:47844]
  4-methyl-5-(2-phosphooxyethyl)-thiazole + 4-amino-2-methyl-5-(diphosphooxymethyl)pyrimidine + H(+) = thiamine phosphate + diphosphate [RHEA:22328]

Sub-pathway: thiamine diphosphate from thiamine phosphate
Step 1 of 1: thiamine-phosphate kinase (EC 2.7.4.16). Genes: thiL (BN1208_1117, A0A0D6EXL5)
  thiamine phosphate + ATP = thiamine diphosphate + ADP [RHEA:15913]

Not placed at a step:
Member: phosphomethylpyrimidine synthase (EC 4.1.99.17). Genes: thiC (BN1208_1353, A0A0D6EY99)
  5-amino-1-(5-phospho-beta-D-ribosyl)imidazole + S-adenosyl-L-methionine = 4-amino-2-methyl-5-(phosphooxymethyl)pyrimidine + CO + 5'-deoxyadenosine + formate + L-methionine + 3 H(+) [RHEA:24840]
Member: thiazole synthase (EC 2.8.1.10). Genes: thiG (BN1208_1341, A0A0D6EXK7)
  [ThiS sulfur-carrier protein]-C-terminal-Gly-aminoethanethioate + 2-iminoacetate + 1-deoxy-D-xylulose 5-phosphate = [ThiS sulfur-carrier protein]-C-terminal Gly-Gly + 2-[(2R,5Z)-2-carboxy-4-methylthiazol-5(2H)-ylidene]ethyl phosphate + 2 H2O + H(+) [RHEA:26297]
Other members. Genes: BN1208_1375 (A0A0D6EX01)
